FMN biosynthesis in Candidatus Enterococcus testudinis

Class: Cofactor biosynthesis. Proteins placed by automatic annotation (unreviewed entries).

Sub-pathway: FMN from riboflavin (ATP route)
Step 1 of 1: riboflavin kinase (EC 2.7.1.26); FAD synthase (EC 2.7.7.2). Genes: A5886_001311 (A0A242A5D4)
  riboflavin + ATP = FMN + ADP + H(+) [RHEA:14357]
  FMN + ATP + H(+) = FAD + diphosphate [RHEA:17237]
